UMP biosynthesis via salvage pathway in Listeria booriae

Class: Pyrimidine metabolism. Proteins placed by automatic annotation (unreviewed entries).

Sub-pathway: UMP from uracil
Step 1 of 1: uracil phosphoribosyltransferase (EC 2.4.2.9). Genes: upp (EP57_13185, A0A099W454)
  UMP + diphosphate = 5-phospho-alpha-D-ribose 1-diphosphate + uracil [RHEA:13017]

Sub-pathway: UMP from uridine
Step 1 of 1: uridine/cytidine kinase (EC 2.7.1.48). Genes: udk (EP57_06280, A0A099WBI9)
  uridine + ATP = UMP + ADP + H(+) [RHEA:16825]
  cytidine + ATP = CMP + ADP + H(+) [RHEA:24674]
